Phospholipid biosynthesis in Lentibacter algarum SH36

Genome GCF_030159915.1 (Alphaproteobacteria); 6 of 8 orthologous groups present.

- PlsB, Glycerol-3-phosphate O-acyltransferase (COG2937; EC 2.3.1.15): LentiSH36_RS03090 (WP_089887779.1, 451 aa)
  sn-glycerol 3-phosphate + an acyl-CoA = a 1-acyl-sn-glycero-3-phosphate + CoA
- PlsC, 1-acyl-sn-glycerol-3-phosphate acyltransferase (COG0204; EC 2.3.1.51): LentiSH36_RS02925 (WP_089887723.1, 242 aa), LentiSH36_RS04250 (WP_245724380.1, 230 aa), LentiSH36_RS06425 (WP_089890940.1, 283 aa)
  a 1-acyl-sn-glycero-3-phosphate + an acyl-CoA = a 1,2-diacyl-sn-glycero-3-phosphate + CoA
- CdsA, CDP-diglyceride synthetase (COG0575; EC 2.7.7.41): LentiSH36_RS06665 (WP_089890803.1, 271 aa)
  a 1,2-diacyl-sn-glycero-3-phosphate + CTP + H(+) = a CDP-1,2-diacyl-sn-glycerol + diphosphate
- Psd, Phosphatidylserine decarboxylase (COG0688; EC 4.1.1.65): LentiSH36_RS12840 (WP_089892958.1, 230 aa)
  a 1,2-diacyl-sn-glycero-3-phospho-L-serine + H(+) = a 1,2-diacyl-sn-glycero-3-phosphoethanolamine + CO2
- PgsA, Phosphatidylglycerophosphate synthase (COG0558; EC 2.7.8.5): LentiSH36_RS02045 (WP_089887470.1, 221 aa)
  a CDP-1,2-diacyl-sn-glycerol + sn-glycerol 3-phosphate = a 1,2-diacyl-sn-glycero-3-phospho-(1'-sn-glycero-3'-phosphate) + CMP + H(+)
- PgpA, Phosphatidylglycerophosphatase A (COG1267; EC 3.1.3.27): LentiSH36_RS05925 (WP_089891238.1, 165 aa)
  a 1,2-diacyl-sn-glycero-3-phospho-(1'-sn-glycero-3'-phosphate) + H2O = a 1,2-diacyl-sn-glycero-3-phospho-(1'-sn-glycerol) + phosphate
Not found in this genome: Cls (COG1502), PgpB (COG0671)
